Rubisco shunt

Organism: Solanum pennellii
Source: SpennelliiCyc enzyme list, placed on PMN pathways by enzyme name (computationally predicted pathway/genome database)

Reactions in order:
1. β-D-fructofuranose 6-phosphate + D-glyceraldehyde 3-phosphate <=> D-erythrose 4-phosphate + D-xylulose 5-phosphate (EC 2.2.1.1; 2TRANSKETO-RXN)
   enzyme: transketolase, encoded by Sopen10g007500, Sopen01g014140, Sopen05g029440
2. β-D-fructofuranose 6-phosphate + D-erythrose 4-phosphate <=> D-sedoheptulose 7-phosphate + D-glyceraldehyde 3-phosphate (EC 2.2.1.2; TRANSALDOL-RXN)
   enzyme: transaldolase, encoded by Sopen08g027530, Sopen11g017140
3. D-sedoheptulose 7-phosphate + D-glyceraldehyde 3-phosphate <=> D-ribose 5-phosphate + D-xylulose 5-phosphate (EC 2.2.1.1; 1TRANSKETO-RXN)
   enzyme: transketolase, encoded by Sopen10g007500, Sopen01g014140, Sopen05g029440
4. D-ribose 5-phosphate <=> D-ribulose 5-phosphate (EC 5.3.1.6; RIB5PISOM-RXN)
   enzyme: ribose-5-phosphate isomerase, encoded by Sopen02g018750, Sopen09g022880, Sopen04g017870, Sopen05g004200, Sopen01g041130, Sopen01g041400
5. D-xylulose 5-phosphate <=> D-ribulose 5-phosphate (EC 5.1.3.1; RIBULP3EPIM-RXN)
   enzyme: ribulose-phosphate 3-epimerase, encoded by Sopen03g034800, Sopen05g003220
   follows step 3
6. D-ribulose 5-phosphate + ATP => H+ + D-ribulose-1,5-bisphosphate + ADP (EC 2.7.1.19; PHOSPHORIBULOKINASE-RXN)
   enzyme: phosphoribulokinase, encoded by Sopen08g024860, Sopen01g008350
   follows step 4
7. D-ribulose-1,5-bisphosphate + CO2 + H2O => 2 3-phospho-D-glycerate + 2 H+ (EC 4.1.1.39; RIBULOSE-BISPHOSPHATE-CARBOXYLASE-RXN)
   enzyme: ribulose bisphosphate carboxylase, encoded by Sopen12g025740, Sopen07g006810, Sopen07g010180, Sopen02g014220, Sopen02g030610, Sopen02g030630, Sopen02g030640, Sopen03g007000, Sopen03g013700, Sopen10g008570, Sopen04g010010, Sopen06g013320, Sopen06g016980
8. 3-phospho-D-glycerate <=> 2-phospho-D-glycerate (EC 5.4.2.12; 3PGAREARR-RXN)
   enzyme: 2,3-bisphosphoglycerate-independent phosphoglycerate mutase, encoded by Sopen07g023400, Sopen06g001330
9. 2-phospho-D-glycerate <=> phosphoenolpyruvate + H2O (EC 4.2.1.11; 2PGADEHYDRAT-RXN)
   enzyme: enolase, encoded by Sopen06g033040, Sopen01g042480, Sopen09g003760, Sopen09g013190, Sopen03g033590, Sopen10g034960, Sopen01g020660
   follows step 7
10. H+ + phosphoenolpyruvate + ADP => pyruvate + ATP (EC 2.7.1.40; PEPDEPHOS-RXN)
   enzyme: pyruvate kinase, encoded by Sopen01g049090, Sopen08g025730, Sopen03g003740, Sopen09g003630, Sopen09g031830, Sopen04g003920, Sopen10g033190, Sopen01g017320, Sopen11g003470, Sopen11g003550, Sopen06g017970
   follows step 7

Genes (48): Sopen10g007500, Sopen01g014140, Sopen05g029440, Sopen08g027530, Sopen11g017140, Sopen02g018750, Sopen09g022880, Sopen04g017870, Sopen05g004200, Sopen01g041130, Sopen01g041400, Sopen03g034800, Sopen05g003220, Sopen08g024860, Sopen01g008350, Sopen12g025740, Sopen07g006810, Sopen07g010180, Sopen02g014220, Sopen02g030610, Sopen02g030630, Sopen02g030640, Sopen03g007000, Sopen03g013700, Sopen10g008570, Sopen04g010010, Sopen06g013320, Sopen06g016980, Sopen07g023400, Sopen06g001330, Sopen06g033040, Sopen01g042480, Sopen09g003760, Sopen09g013190, Sopen03g033590, Sopen10g034960, Sopen01g020660, Sopen01g049090, Sopen08g025730, Sopen03g003740, Sopen09g003630, Sopen09g031830, Sopen04g003920, Sopen10g033190, Sopen01g017320, Sopen11g003470, Sopen11g003550, Sopen06g017970

Identifier: PWY-5723
Pathway class: Generation of Precursor Metabolites and Energy
Linked pathways: pyruvate -> pyruvate decarboxylation to acetyl CoA
Evidence in the reference record: computational

Summary (from the reference record of this pathway):
Oil is a major carbon reserve in most plant seeds. Conversion of carbohydrates to oil is generally achieved by glycolysis I (from glucose 6-phosphate) and glycolysis IV (plant cytosol). Pyruvate, the end product of glycolysis, is further decarboxylated to acetyl-CoA, the precursor for fatty acid and oil biosynthesis. However, in the process, one-third of carbon is lost as CO2. An elegant experiment recently reported by Schwender et. al.[PMID 15592419], illustrated the existence of a Rubisco shunt. Comparing to glycolysis, the Rubisco shunt results in an increase of carbon conversion efficiency, yielding 20% more acetyl-CoA with 40% less carbon loss. They further showed that in oilseed rape, the Rubisco shunt is responsible for the production of 37% -75% of phosphoglycerate in the developing embryo. There are three stages in the Rubisco shunt. Stage I is composed of the non-oxidative pentose phosphate pathway (in reverse direction of what is shown in pentose phosphate pathway (non-oxidative branch)), where a series re-arrangement of carbon skeleton converts the six-carbon sugar fructose-6-phosphate to the five-carbon sugar ribulose-5-phosphate. Ribulose-5-phosphate is further converted to ribulose-1,5-bisphosphate. The net change is: 5 fructose-6-phosphate = 6 ribulose-1,5-bisphosphate Stage II is catalyzed by the carboxylase activity of Rubisco, which fixes one molecule CO2 with one molecule ribulose-1,5-bisphosphate yielding two molecules three-carbon phosphoglycerate. The net change is: 6 ribulose-1,5-bisphosphate + 6 CO2 = 12 phosphoglycerate In stage III, phosphoglycerate is converted to pyruvate via the later steps of glycolysis. Pyruvate is further metabolized to acetyl-CoA which fuels fatty acid biosynthesis (fatty acid biosynthesis initiation I and seed oil (diacylglycerol and triacylglycerol biosynthesis) accumulation. The net change is: 12 phosphoglycerate = 12 acetyl-CoA + 12 CO2 Overall, the net carbon stoichiometry via Rubisco shunt is: 5 fructose-6-phosphate = 12 acetyl-CoA + 6 CO2 Comparing to glycolysis: 5 fructose-6-phosphate = 10 acetyl-CoA + 10 CO2 Thus Rubisco shunt allows the conversion of carbohydrate into 20% more acetyl-CoA than glycolysis, and has 40% less carbon loss as CO2. Note that there is no active Calvin-Benson-Bassham cycle following the Rubisco step in developing seeds. This allows the continuation of Rubisco shunt to stage III. The whole pathway is located in the plastid.
